# Glutathione metabolism - Amphimedon queenslandica (sponge)
KEGG pathway aqu00480
Organism: Amphimedon queenslandica (sponge) (Eukaryotes > Animals > other Metazoa > Poriferans)
Derived from the reference map by orthology, which does not show that the pathway is active here.
Class: Metabolism > Metabolism of other amino acids

[Glutathione biosynthesis, glutamate => glutathione (module M00118, complete in this genome)]
Step 1: L-Glutamate => gamma-L-Glutamyl-L-cysteine. ATP + L-Glutamate + L-Cysteine <=> ADP + Orthophosphate + gamma-L-Glutamyl-L-cysteine (R00894, EC 6.3.2.2). Catalysed by glutamate---cysteine ligase catalytic subunit: 100639866, 100641555; glutamate---cysteine ligase regulatory subunit: 100637460.
Step 2: gamma-L-Glutamyl-L-cysteine => Glutathione. ATP + gamma-L-Glutamyl-L-cysteine + Glycine <=> ADP + Orthophosphate + Glutathione (R00497, EC 6.3.2.3). Catalysed by glutathione synthase: 100638272.

[Further reactions]
  gamma-L-Glutamyl-L-cysteine => L-Cysteine + 5-Oxoproline. gamma-L-Glutamyl-L-cysteine <=> 5-Oxoproline + L-Cysteine (R02743, EC 4.3.2.9). Catalysed by gamma-glutamylcyclotransferase: 100640069.
  5-Oxoproline => L-Glutamate. ATP + 5-Oxoproline + 2 H2O <=> ADP + Orthophosphate + L-Glutamate (R00251, EC 3.5.2.9). Catalysed by 5-oxoprolinase (ATP-hydrolysing): 100637965.
  NADPH + Glutathione disulfide => NADP+ + Glutathione. 2 Glutathione + NADP+ <=> Glutathione disulfide + NADPH + H+ (R00115, EC 1.8.1.7). Catalysed by glutathione reductase (NADPH): 100636394.
  Glutathione => Glutathione disulfide. Hydrogen peroxide + 2 Glutathione <=> Glutathione disulfide + 2 H2O (R00274, EC 1.11.1.9). Catalysed by glutathione peroxidase: 100639827.
  Glutathione => Cys-Gly + L-Glutamate. Glutathione + H2O <=> Cys-Gly + L-Glutamate (R00494, EC 3.4.19.13). Catalysed by gamma-glutamyltranspeptidase / glutathione hydrolase / leukotriene-C4 hydrolase: 100636109, 100640194.
  Cys-Gly => Glycine + L-Cysteine. Cys-Gly + H2O <=> L-Cysteine + Glycine (R00899, EC 3.4.11.1). Catalysed by cytosol aminopeptidase: 100639608.
  Glutathione + L-Amino acid => (5-L-Glutamyl)-L-amino acid + Cys-Gly. Glutathione + L-Amino acid <=> Cys-Gly + (5-L-Glutamyl)-L-amino acid (R01262, EC 2.3.2.2). Catalysed by gamma-glutamyltranspeptidase / glutathione hydrolase / leukotriene-C4 hydrolase: 100636109, 100640194.
  (5-L-Glutamyl)-L-amino acid <=> 5-Oxoproline + L-Amino acid (R03749, EC 4.3.2.9). Catalysed by gamma-glutamylcyclotransferase: 100640069.
  RX + Glutathione => R-S-Glutathione. RX + Glutathione <=> Halide + R-S-Glutathione (R03522, EC 2.5.1.18). Catalysed by glutathione S-transferase: 100632748, 100633254, 100633506, 100633766, 100639318, 100641594, 100641617; prostaglandin-H2 D-isomerase / glutathione transferase: 100638134, 100638262, 100640669, 100640922, 100641045, 100641172, 100641298, 105312876; glutathione S-transferase kappa 1: 100632761.
  R-S-Glutathione => R-S-Cysteinylglycine + L-Glutamate. R-S-Glutathione + H2O <=> R-S-Cysteinylglycine + L-Glutamate (R03916, EC 2.3.2.2). Catalysed by gamma-glutamyltranspeptidase / glutathione hydrolase / leukotriene-C4 hydrolase: 100636109, 100640194.
  R-S-Cysteinylglycine => S-Substituted L-cysteine + Glycine. R-S-Cysteinylglycine + H2O <=> S-Substituted L-cysteine + Glycine (R04951, EC 3.4.11.1). Catalysed by cytosol aminopeptidase: 100639608.
  Glutathione <=> Cys-Gly + 5-Oxoproline (R11861, EC 4.3.2.7). Catalysed by glutathione-specific gamma-glutamylcyclotransferase: 100636840.
  Glutathione => Glutathione disulfide. 2 Glutathione + ROOH <=> Glutathione disulfide + H2O + ROH (R12578, EC 1.11.1.27). Catalysed by peroxiredoxin 6: 100631830.
  Tryparedoxin => Tryparedoxin disulfide. 2'-Deoxyribonucleoside diphosphate + Tryparedoxin disulfide + H2O <=> Ribonucleoside diphosphate + Tryparedoxin (R08363, EC 1.17.4.1). Catalysed by ribonucleoside-diphosphate reductase subunit M1: 100638722; ribonucleoside-diphosphate reductase subunit M2: 100638359.
  Trypanothione => Trypanothione disulfide. 2'-Deoxyribonucleoside diphosphate + Trypanothione disulfide + H2O <=> Ribonucleoside diphosphate + Trypanothione (R08364, EC 1.17.4.1). Catalysed by ribonucleoside-diphosphate reductase subunit M1: 100638722; ribonucleoside-diphosphate reductase subunit M2: 100638359.
  NADP+ => NADPH. Isocitrate + NADP+ <=> 2-Oxoglutarate + CO2 + NADPH + H+ (R00267, EC 1.1.1.42). Catalysed by isocitrate dehydrogenase: 100636618.
  NADP+ => NADPH. 6-Phospho-D-gluconate + NADP+ <=> D-Ribulose 5-phosphate + CO2 + NADPH + H+ (R01528, EC 1.1.1.44). Catalysed by 6-phosphogluconate dehydrogenase: 100641546.
  NADP+ => NADPH. beta-D-Glucose 6-phosphate + NADP+ <=> D-Glucono-1,5-lactone 6-phosphate + NADPH + H+ (R02736, EC 1.1.1.363, 1.1.1.49). Catalysed by glucose-6-phosphate 1-dehydrogenase: 100631851.
  L-Ornithine => Putrescine. L-Ornithine <=> Putrescine + CO2 (R00670, EC 4.1.1.17). Catalysed by ornithine decarboxylase: 100635445, 100635571.
  Putrescine => Spermidine. S-Adenosylmethioninamine + Putrescine <=> 5'-Methylthioadenosine + Spermidine (R01920, EC 2.5.1.16). Catalysed by spermidine synthase: 100631769, 100631894, 100634413, 100641892, 109590906.
  Cadaverine => Aminopropylcadaverine. S-Adenosylmethioninamine + Cadaverine <=> 5'-Methylthioadenosine + Aminopropylcadaverine (R08359, EC 2.5.1.16). Catalysed by spermidine synthase: 100631769, 100631894, 100634413, 100641892, 109590906.

[Modules complete in this genome]
  Glutathione biosynthesis, glutamate => glutathione (M00118)
